Organism: Streptomyces triticiradicis. Proteins placed by automatic annotation (unreviewed entries).

Sub-pathway: isopentenyl diphosphate from 1-deoxy-D-xylulose 5-phosphate
Step 1 of 6: 1-deoxy-D-xylulose-5-phosphate reductoisomerase (EC 1.1.1.267). Genes: dxr (F8144_27685, A0A7J5DCK7)
  2-C-methyl-D-erythritol 4-phosphate + NADP(+) = 1-deoxy-D-xylulose 5-phosphate + NADPH + H(+) [RHEA:13717]
Step 2 of 6: 2-C-methyl-D-erythritol 4-phosphate cytidylyltransferase (EC 2.7.7.60). Genes: ispD (F8144_30435, A0A7J5D8X7)
  2-C-methyl-D-erythritol 4-phosphate + CTP + H(+) = 4-CDP-2-C-methyl-D-erythritol + diphosphate [RHEA:13429]
Step 3 of 6: 4-(cytidine 5'-diphospho)-2-C-methyl-D-erythritol kinase (EC 2.7.1.148). Genes: ispE (F8144_23630, A0A7J5DC31)
  4-CDP-2-C-methyl-D-erythritol + ATP = 4-CDP-2-C-methyl-D-erythritol 2-phosphate + ADP + H(+) [RHEA:18437]
Step 4 of 6: 2-C-methyl-D-erythritol 2,4-cyclodiphosphate synthase (EC 4.6.1.12). Genes: ispF (F8144_30430, A0A7J5D826)
  4-CDP-2-C-methyl-D-erythritol 2-phosphate = 2-C-methyl-D-erythritol 2,4-cyclic diphosphate + CMP [RHEA:23864]
Step 6 of 6: 4-hydroxy-3-methylbut-2-enyl diphosphate reductase (EC 1.17.7.4). Genes: ispH (F8144_15470, A0A7J5DH25)
  dimethylallyl diphosphate + 2 oxidized [2Fe-2S]-[ferredoxin] + H2O = (2E)-4-hydroxy-3-methylbut-2-enyl diphosphate + 2 reduced [2Fe-2S]-[ferredoxin] + 2 H(+) [RHEA:24825]
  isopentenyl diphosphate + 2 oxidized [2Fe-2S]-[ferredoxin] + H2O = (2E)-4-hydroxy-3-methylbut-2-enyl diphosphate + 2 reduced [2Fe-2S]-[ferredoxin] + 2 H(+) [RHEA:24488]

Pathway: isopentenyl diphosphate biosynthesis via DXP pathway (isoprenoid biosynthesis) in Streptomyces triticiradicis.
